# Pantothenate and CoA biosynthesis - Pseudomonas paraeruginosa PA7
KEGG pathway pap00770
Organism: Pseudomonas paraeruginosa PA7 (Prokaryotes > Bacteria > other Gammaproteobacteria > Pseudomonas)
Projected from a reference pathway through KEGG orthologs, so not all of it need apply to this organism.
Class: Metabolism > Metabolism of cofactors and vitamins

## Pantothenate biosynthesis, valine/L-aspartate => pantothenate (module M00119, complete in this genome)
1) L-Valine <=> 3-Methyl-2-oxobutanoic acid. L-Valine + 2-Oxoglutarate <=> 3-Methyl-2-oxobutanoic acid + L-Glutamate (R01214, EC 2.6.1.42). Catalysed by branched-chain amino acid aminotransferase: ilvE (PSPA7_5748).
2) 3-Methyl-2-oxobutanoic acid => 2-Dehydropantoate. 5,10-Methylenetetrahydrofolate + 3-Methyl-2-oxobutanoic acid + H2O <=> Tetrahydrofolate + 2-Dehydropantoate (R01226, EC 2.1.2.11). Catalysed by 3-methyl-2-oxobutanoate hydroxymethyltransferase: panB2 (PSPA7_3676), panB1 (PSPA7_5446).
3) 2-Dehydropantoate <=> (R)-Pantoate. (R)-Pantoate + NADP+ <=> 2-Dehydropantoate + NADPH + H+ (R02472, EC 1.1.1.169). Catalysed by 2-dehydropantoate 2-reductase: panE2 (PSPA7_3556), panE1 (PSPA7_4968).
4) New starting compound: L-Aspartate => beta-Alanine. L-Aspartate <=> beta-Alanine + CO2 (R00489, EC 4.1.1.11). Catalysed by aspartate 1-decarboxylase: panD (PSPA7_5448).
5) (R)-Pantoate + beta-Alanine => Pantothenate. ATP + (R)-Pantoate + beta-Alanine <=> AMP + Diphosphate + Pantothenate (R02473, EC 6.3.2.1). Catalysed by pantoate--beta-alanine ligase: panC (PSPA7_5447).

## Coenzyme A biosynthesis, pantothenate => CoA (module M00120, complete in this genome)
1) Pantothenate => D-4'-Phosphopantothenate. ATP + Pantothenate <=> ADP + D-4'-Phosphopantothenate (R03018, EC 2.7.1.33). Catalysed by type III pantothenate kinase: PSPA7_0817.
2) D-4'-Phosphopantothenate => (R)-4'-Phosphopantothenoyl-L-cysteine. CTP + D-4'-Phosphopantothenate + L-Cysteine <=> CMP + Diphosphate + (R)-4'-Phosphopantothenoyl-L-cysteine (R04231, EC 6.3.2.5). Catalysed by phosphopantothenoylcysteine decarboxylase / phosphopantothenate---cysteine ligase: coaBC (PSPA7_6096).
3) (R)-4'-Phosphopantothenoyl-L-cysteine => Pantetheine 4'-phosphate. (R)-4'-Phosphopantothenoyl-L-cysteine <=> Pantetheine 4'-phosphate + CO2 (R03269, EC 4.1.1.36). Catalysed by phosphopantothenoylcysteine decarboxylase / phosphopantothenate---cysteine ligase: coaBC.
4) Pantetheine 4'-phosphate <=> Dephospho-CoA. ATP + Pantetheine 4'-phosphate <=> Diphosphate + Dephospho-CoA (R03035, EC 2.7.7.3). Catalysed by pantetheine-phosphate adenylyltransferase: coaD (PSPA7_0457).
5) Dephospho-CoA => CoA. ATP + Dephospho-CoA <=> ADP + CoA (R00130, EC 2.7.1.24). Catalysed by dephospho-CoA kinase: coaE (PSPA7_5165).

## Pyrimidine degradation, uracil => beta-alanine, thymine => 3-aminoisobutanoate (module M00046, complete in this genome)
1) Uracil <=> 5,6-Dihydrouracil. 5,6-Dihydrouracil + NAD+ <=> Uracil + NADH + H+ (R00977, EC 1.3.1.1). Catalysed by dihydropyrimidine dehydrogenase (NAD+) subunit PreT: PSPA7_0542; dihydropyrimidine dehydrogenase (NAD+) subunit PreA: PSPA7_0540.
2) 5,6-Dihydrouracil => 3-Ureidopropionate. 5,6-Dihydrouracil + H2O <=> 3-Ureidopropionate (R02269, EC 3.5.2.2). Catalysed by dihydropyrimidinase: hydA (PSPA7_0543).
3) 3-Ureidopropionate => beta-Alanine. 3-Ureidopropionate + H2O <=> beta-Alanine + CO2 + Ammonia (R00905, EC 3.5.1.6). Catalysed by beta-ureidopropionase / N-carbamoyl-L-amino-acid hydrolase: PSPA7_0547.
4) New starting compound: Thymine => (R)-5,6-Dihydrothymine. (R)-5,6-Dihydrothymine + NAD+ <=> Thymine + NADH + H+ (R11026, EC 1.3.1.1). Catalysed by dihydropyrimidine dehydrogenase (NAD+) subunit PreT: PSPA7_0542; dihydropyrimidine dehydrogenase (NAD+) subunit PreA: PSPA7_0540.
5) (R)-5,6-Dihydrothymine => (R)-3-Ureidoisobutyrate. (R)-5,6-Dihydrothymine + H2O <=> (R)-3-Ureidoisobutyrate (R03055, EC 3.5.2.2). Catalysed by dihydropyrimidinase: hydA.
6) (R)-3-Ureidoisobutyrate => (R)-3-Amino-2-methylpropanoate. (R)-3-Ureidoisobutyrate + H2O <=> (R)-3-Amino-2-methylpropanoate + CO2 + Ammonia (R04666, EC 3.5.1.6). Catalysed by beta-ureidopropionase / N-carbamoyl-L-amino-acid hydrolase: PSPA7_0547.

## Further reactions
* 3-Aminopropanal => beta-Alanine. 3-Aminopropanal + NAD+ + H2O <=> beta-Alanine + NADH + H+ (R00904, EC 1.2.1.3). Catalysed by aldehyde dehydrogenase (NAD+): PSPA7_3909, PSPA7_5622.
* Pantetheine 4'-phosphate <=> Dephospho-CoA. Dephospho-CoA + H2O <=> Pantetheine 4'-phosphate + AMP (R03036, EC 3.6.1.9). Catalysed by nucleoside triphosphate diphosphatase: PSPA7_4575.
* CoA + Apo-[acyl-carrier protein] => Acyl-carrier protein + Adenosine 3',5'-bisphosphate. CoA + Apo-[acyl-carrier protein] <=> Adenosine 3',5'-bisphosphate + Acyl-carrier protein (R01625, EC 2.7.8.7). Catalysed by enterobactin synthetase component D / holo-[acyl-carrier protein] synthase: PSPA7_4215.
* Acyl-carrier protein => Pantetheine 4'-phosphate + Apo-[acyl-carrier protein]. Acyl-carrier protein + H2O <=> Pantetheine 4'-phosphate + Apo-[acyl-carrier protein] (R01623, EC 3.1.4.14). Catalysed by acyl carrier protein phosphodiesterase: PSPA7_4924.
* Pyruvate => (S)-2-Acetolactate. (S)-2-Acetolactate + CO2 <=> 2 Pyruvate (R00226, EC 2.2.1.6). Catalysed by acetolactate synthase I/II/III large subunit: PSPA7_0913, PSPA7_3250, PSPA7_3922, ilvB (PSPA7_5410); acetolactate synthase I/III small subunit: ilvN (PSPA7_5409).
* (S)-2-Acetolactate => (R)-2,3-Dihydroxy-3-methylbutanoate. (R)-2,3-Dihydroxy-3-methylbutanoate + NADP+ <=> (S)-2-Acetolactate + NADPH + H+ (R04439, EC 1.1.1.86). Catalysed by ketol-acid reductoisomerase: ilvC (PSPA7_5408).
* (R)-2,3-Dihydroxy-3-methylbutanoate => 3-Methyl-2-oxobutanoic acid. (R)-2,3-Dihydroxy-3-methylbutanoate <=> 3-Methyl-2-oxobutanoic acid + H2O (R04441, EC 4.2.1.9). Catalysed by dihydroxy-acid dehydratase: ilvD (PSPA7_0446).
* Pantetheine => Pantetheine 4'-phosphate. ATP + Pantetheine <=> ADP + Pantetheine 4'-phosphate (R02971, EC 2.7.1.33). Catalysed by type III pantothenate kinase: PSPA7_0817.
* N-((R)-Pantothenoyl)-L-cysteine => (R)-4'-Phosphopantothenoyl-L-cysteine. ATP + N-((R)-Pantothenoyl)-L-cysteine <=> ADP + (R)-4'-Phosphopantothenoyl-L-cysteine (R04391, EC 2.7.1.33). Catalysed by type III pantothenate kinase: PSPA7_0817.

## Other genes on the map
* /: holo-[acyl-carrier protein] synthase [EC:6.3.2.14 2.7.8.7]

## Modules complete in this genome
* Valine/isoleucine biosynthesis, pyruvate => valine / 2-oxobutanoate => isoleucine (M00019)
* Pyrimidine degradation, uracil => beta-alanine, thymine => 3-aminoisobutanoate (M00046)
* Pantothenate biosynthesis, valine/L-aspartate => pantothenate (M00119)
* Coenzyme A biosynthesis, pantothenate => CoA (M00120)
